Organism: Hippocampus comes. Proteins placed by automatic annotation (unreviewed entries).

Sub-pathway: lanosterol from farnesyl diphosphate
Step 1 of 3: squalene synthase (EC 2.5.1.21). Genes: ENSHCOG00000011258.1 (A0A3Q2XV76)
  2 (2E,6E)-farnesyl diphosphate + NADPH + H(+) = squalene + 2 diphosphate + NADP(+) [RHEA:32295]
  2 (2E,6E)-farnesyl diphosphate + NADH + H(+) = squalene + 2 diphosphate + NAD(+) [RHEA:32299]
  presqualene diphosphate + NADPH + H(+) = squalene + diphosphate + NADP(+) [RHEA:22232]
  presqualene diphosphate + NADH + H(+) = squalene + diphosphate + NAD(+) [RHEA:22228]
  2 (2E,6E)-farnesyl diphosphate = presqualene diphosphate + diphosphate [RHEA:22672]
Step 2 of 3: squalene monooxygenase (EC 1.14.14.17). Genes: ENSHCOG00000014116.1 (A0A3Q2YDD3)
  squalene + reduced [NADPH--hemoprotein reductase] + O2 = (S)-2,3-epoxysqualene + oxidized [NADPH--hemoprotein reductase] + H2O + H(+) [RHEA:25282]

Pathway: lanosterol biosynthesis (terpene metabolism) in Hippocampus comes.
